S-adenosyl-L-methionine biosynthesis in Candidatus Borrelia tachyglossi

Class: Amino-acid biosynthesis. Proteins placed by automatic annotation (unreviewed entries).

Sub-pathway: S-adenosyl-L-methionine from L-methionine
Step 1 of 1: methionine adenosyltransferase (EC 2.5.1.6). Genes: metK (CR532_01915, A0A2S1LWU1)
  L-methionine + ATP + H2O = S-adenosyl-L-methionine + phosphate + diphosphate [RHEA:21080]
